Organism: Clunio marinus. Proteins placed by automatic annotation (unreviewed entries).

Sub-pathway: protoheme from protoporphyrin-IX
Step 1 of 1: protoporphyrin ferrochelatase (EC 4.98.1.1). Genes: putative Ferrochelatase (CLUMA_CG020386, A0A1J1J4S4)
  heme b + 2 H(+) = protoporphyrin IX + Fe(2+) [RHEA:22584]

Pathway: protoheme biosynthesis (porphyrin-containing compound metabolism) in Clunio marinus.
